Organism: Clavibacter michiganensis subsp. michiganensis. Proteins placed by automatic annotation (unreviewed entries).

Sub-pathway: nicotinate D-ribonucleotide from nicotinate
Step 1 of 1: nicotinate phosphoribosyltransferase (EC 6.3.4.21). Genes: pncB1 (CMMCAS07_13870, A0A251XG32)
  5-phospho-alpha-D-ribose 1-diphosphate + nicotinate + ATP + H2O = nicotinate beta-D-ribonucleotide + ADP + phosphate + diphosphate [RHEA:36163]

Sub-pathway: deamido-NAD(+) from nicotinate D-ribonucleotide
Step 1 of 1: nicotinate-nucleotide adenylyltransferase (EC 2.7.7.18). Genes: nadD (CMMCAS07_17415, A0A1Y3FGM9)
  nicotinate beta-D-ribonucleotide + ATP + H(+) = deamido-NAD(+) + diphosphate [RHEA:22860]

Sub-pathway: NAD(+) from deamido-NAD(+) (ammonia route)
Step 1 of 1: NAD(+) synthase (EC 6.3.1.5). Genes: nadE_1 (CMMCAS07_12855, A0A1Y3FHE7), nadE_2 (CMMCAS07_17010, A0A251XEF2)
  deamido-NAD(+) + NH4(+) + ATP = AMP + diphosphate + NAD(+) + H(+) [RHEA:21188]

Sub-pathway: quinolinate from L-kynurenine
Step 2 of 3: kynureninase (EC 3.7.1.3). Genes: kynU (CMMCAS07_09260, A0A251XNU3)
  L-kynurenine + H2O = anthranilate + L-alanine + H(+) [RHEA:16813]
  3-hydroxy-L-kynurenine + H2O = 3-hydroxyanthranilate + L-alanine + H(+) [RHEA:25143]

Pathway: NAD(+) biosynthesis (cofactor biosynthesis) in Clavibacter michiganensis subsp. michiganensis.
